# RNA biosynthesis > RNA polymerase II-dependent transcription > transcription co-activation > SAGA complex > SPT recruitment module > component SPT20/ADA5

Organism: Manihot esculenta
Source: MapMan bin assignment (MapMan store resource 540)

Genes assigned to this bin (3):
- LOC110612750 (protein PHYTOCHROME-DEPENDENT LATE-FLOWERING)
- LOC110616970 (protein PHYTOCHROME-DEPENDENT LATE-FLOWERING)
- LOC110627016 (protein PHYTOCHROME-DEPENDENT LATE-FLOWERING-like)

Identifier: 15.3.4.3.3.3
Parent bin: RNA biosynthesis > RNA polymerase II-dependent transcription > transcription co-activation > SAGA complex > SPT recruitment module
